Organism: Aeromonas sobria. Proteins placed by automatic annotation (unreviewed entries).

Member: D-glycero-beta-D-manno-heptose-7-phosphate kinase (EC 2.7.1.167); D-glycero-beta-D-manno-heptose 1-phosphate adenylyltransferase (EC 2.7.7.70). Genes: hldE (CJP16_19080, A0A2N3IQV2)
  D-glycero-beta-D-manno-heptose 7-phosphate + ATP = D-glycero-beta-D-manno-heptose 1,7-bisphosphate + ADP + H(+) [RHEA:27473]
  D-glycero-beta-D-manno-heptose 1-phosphate + ATP + H(+) = ADP-D-glycero-beta-D-manno-heptose + diphosphate [RHEA:27465]
Member: lipid IVA 3-deoxy-D-manno-octulosonic acid transferase (EC 2.4.99.12). Genes: CJP16_01045 (A0A2N3J8P9)
  lipid IVA (E. coli) + CMP-3-deoxy-beta-D-manno-octulosonate = alpha-Kdo-(2->6)-lipid IVA (E. coli) + CMP + H(+) [RHEA:28066]
Member: 3-deoxy-D-manno-octulosonic acid kinase (EC 2.7.1.166). Genes: kdkA (CJP16_00475, A0A2N3JA02)
  an alpha-Kdo-(2->6)-lipid IVA + ATP = a 4-O-phospho-alpha-Kdo-(2->6)-lipid IVA + ADP + H(+) [RHEA:74271]

Pathway: LPS core biosynthesis (bacterial outer membrane biogenesis) in Aeromonas sobria.
